One subsystem of 2016519.3 (emmamglass/ProbioticsAndWomensHealth), a genome-scale metabolic model of Francisella opportunistica: 7 reactions and 9 genes.
The model file names no subsystems; reactions are grouped by the subsystem or pathway that their identifiers have in BiGG, VMH, KEGG or MetaCyc, so a group may be only a fragment of its pathway.
The model names genes by KEGG entries, such as frm:BBG19_1228. These are probably homologs, not this organism's own genes.

reaction | equation | compartment | EC | gene rule | PMID
Biotin:CoA ligase (AMP-forming) | BIOT + ATP => Biotinyl-5-AMP + PPi | cytosol | 6.2.1.11, 6.3.4.10, 6.3.4.11 | frm:BBG19_1228 | -
Biotinyl-5'-AMP:apo-[carboxylase] ligase (AMP-forming) | Apo-[carboxylase] + Biotinyl-5-AMP <=> Holo-[carboxylase] + AMP + 2 H+ | cytosol | 6.3.4.10, 6.3.4.11, 6.3.4.15 | frm:BBG19_1228 | -
S-Adenosyl-L-Methionine:Malonyl-Coa O-Methyltransferase | S-Adenosyl-L-methionine + Malonyl-CoA <=> Malonyl-CoA methyl ester + S-Adenosyl-homocysteine | cytosol | 2.1.1.197 | frm:BBG19_0837 or frm:BBG19_1344 | -
6-Carboxyhexanoyl-Coa:L-Alanine C-Carboxyhexanoyltransferase (Decarboxylating) | Pimeloyl-CoA + L-Alanine + H+ <=> 8-Amino-7-oxononanoate + CoA + CO2 | cytosol | 2.3.1.47 | plu:plu3565 or frm:BBG19_0838 | -
7,8-diaminonanoate transaminase | S-Adenosyl-L-methionine + 8-Amino-7-oxononanoate <=> 7-8-Diaminononanoate + S-Adenosyl-4-methylthio-2-oxobutanoate | cytosol | 2.6.1.62 | frm:BBG19_0840 | -
7,8-Diaminononanoate:carbon-dioxide cyclo-ligase | ATP + CO2 + 7-8-Diaminononanoate => Dethiobiotin + ADP + Phosphate + 3 H+ | cytosol | 6.3.3.3 | sgl:SG1466 or foo:CGC45_04245 | -
Pimelyl-[Acyl-Carrier Protein] Methyl Ester Hydrolase | O-[S-(6-methoxycarbonylhexanoyl)pantetheine-4'-phosphoryl]-L-serine(1-) residue + H2O <=> 7-Hydroxy-7-oxoheptanoyl-[acyl-carrier protein] + Methanol | cytosol | 3.1.1.85 | frm:BBG19_0842 | -

Genes: frm:BBG19_1228, frm:BBG19_0837, frm:BBG19_1344, plu:plu3565, frm:BBG19_0838, frm:BBG19_0840, sgl:SG1466, foo:CGC45_04245, frm:BBG19_0842

Subsystem: Biotin metabolism